Thiamine metabolism - Microbulbifer bruguierae
KEGG pathway mbrg00730
Organism: Microbulbifer bruguierae (Prokaryotes > Bacteria > other Gammaproteobacteria > Microbulbifer)
Genes are placed on KEGG's reference pathway by orthology. The organism may not use every step.
Class: Metabolism > Metabolism of cofactors and vitamins

## Thiamine biosynthesis, prokaryotes, AIR (+ DXP/glycine) => TMP/TPP (module M00895, partly present)
1) Sulfur-carrier protein => Adenylyl-[sulfur-carrier protein]. Sulfur-carrier protein + ATP <=> Adenylyl-[sulfur-carrier protein] + Diphosphate (R07459, EC 2.7.7.73). Catalysed by sulfur carrier protein ThiS adenylyltransferase: PVT68_05250.
2) Adenylyl-[sulfur-carrier protein] => Thiocarboxy-[sulfur-carrier protein]. [Enzyme]-S-sulfanylcysteine + Adenylyl-[sulfur-carrier protein] + Reduced acceptor <=> AMP + Thiocarboxy-[sulfur-carrier protein] + [Enzyme]-cysteine + Acceptor (R07461, EC 2.8.1.4). Catalysed by tRNA uracil 4-sulfurtransferase: thiI (PVT68_12365).
3) New starting compound: Glycine => Iminoglycine. Glycine + Oxygen <=> Iminoglycine + Hydrogen peroxide (R07463, EC 1.4.3.19). Catalysed by glycine oxidase: thiO (PVT68_05270).
4) 1-Deoxy-D-xylulose 5-phosphate + Iminoglycine + Thiocarboxy-[sulfur-carrier protein] => 2-[(2R,5Z)-2-Carboxy-4-methylthiazol-5(2H)-ylidene]ethyl phosphate. 1-Deoxy-D-xylulose 5-phosphate + Iminoglycine + Thiocarboxy-[sulfur-carrier protein] <=> 2-[(2R,5Z)-2-Carboxy-4-methylthiazol-5(2H)-ylidene]ethyl phosphate + Sulfur-carrier protein + 2 H2O (R10247, EC 2.8.1.10). Catalysed by thiazole synthase: PVT68_05260.
5) 2-[(2R,5Z)-2-Carboxy-4-methylthiazol-5(2H)-ylidene]ethyl phosphate => 2-(2-Carboxy-4-methylthiazol-5-yl)ethyl phosphate. Reaction R09977. No gene is listed for this step.
6) New starting compound: Aminoimidazole ribotide => 4-Amino-2-methyl-5-(phosphooxymethyl)pyrimidine. Aminoimidazole ribotide + S-Adenosyl-L-methionine <=> 4-Amino-2-methyl-5-(phosphooxymethyl)pyrimidine + 5'-Deoxyadenosine + L-Methionine + Formate + CO (R03472, EC 4.1.99.17). Catalysed by phosphomethylpyrimidine synthase: thiC (PVT68_05275).
7) 4-Amino-2-methyl-5-(phosphooxymethyl)pyrimidine => 4-Amino-5-hydroxymethyl-2-methylpyrimidine diphosphate. ATP + 4-Amino-2-methyl-5-(phosphooxymethyl)pyrimidine <=> ADP + 4-Amino-5-hydroxymethyl-2-methylpyrimidine diphosphate (R04509, EC 2.7.4.7). Catalysed by hydroxymethylpyrimidine/phosphomethylpyrimidine kinase: PVT68_09380; hydroxymethylpyrimidine kinase / phosphomethylpyrimidine kinase / thiamine-phosphate diphosphorylase: thiE (PVT68_05255).
8) 4-Amino-5-hydroxymethyl-2-methylpyrimidine diphosphate + 2-(2-Carboxy-4-methylthiazol-5-yl)ethyl phosphate => Thiamin monophosphate. 4-Amino-5-hydroxymethyl-2-methylpyrimidine diphosphate + 2-(2-Carboxy-4-methylthiazol-5-yl)ethyl phosphate <=> Thiamin monophosphate + Diphosphate + CO2 (R10712, EC 2.5.1.3). Catalysed by hydroxymethylpyrimidine kinase / phosphomethylpyrimidine kinase / thiamine-phosphate diphosphorylase: thiE.
9) Thiamin monophosphate => Thiamin diphosphate. ATP + Thiamin monophosphate <=> ADP + Thiamin diphosphate (R00617, EC 2.7.4.16). Catalysed by thiamine-monophosphate kinase: thiL (PVT68_15185).

## Thiamine salvage pathway, HMP/HET => TMP (module M00899, partly present)
1) 5-(2-Hydroxyethyl)-4-methylthiazole => 4-Methyl-5-(2-phosphooxyethyl)thiazole. Reaction R04448. No gene is listed for this step.
2) New starting compound: 4-Amino-5-hydroxymethyl-2-methylpyrimidine => 4-Amino-2-methyl-5-(phosphooxymethyl)pyrimidine. ATP + 4-Amino-5-hydroxymethyl-2-methylpyrimidine <=> ADP + 4-Amino-2-methyl-5-(phosphooxymethyl)pyrimidine (R03471, EC 2.7.1.49). Catalysed by hydroxymethylpyrimidine/phosphomethylpyrimidine kinase: PVT68_09380; hydroxymethylpyrimidine kinase / phosphomethylpyrimidine kinase / thiamine-phosphate diphosphorylase: thiE.
3) 4-Amino-2-methyl-5-(phosphooxymethyl)pyrimidine => 4-Amino-5-hydroxymethyl-2-methylpyrimidine diphosphate. Reaction R04509 (PVT68_09380, thiE), as in step 7 of module M00895.
4) 4-Amino-5-hydroxymethyl-2-methylpyrimidine diphosphate + 4-Methyl-5-(2-phosphooxyethyl)thiazole => Thiamin monophosphate. 4-Amino-5-hydroxymethyl-2-methylpyrimidine diphosphate + 4-Methyl-5-(2-phosphooxyethyl)thiazole <=> Diphosphate + Thiamin monophosphate (R03223, EC 2.5.1.3). Catalysed by hydroxymethylpyrimidine kinase / phosphomethylpyrimidine kinase / thiamine-phosphate diphosphorylase: thiE.

## Further reactions
- Thiamin monophosphate => Thiamine. Thiamin monophosphate + H2O <=> Thiamine + Orthophosphate (R02135, EC 3.1.3.1, 3.1.3.100). Catalysed by alkaline phosphatase: PVT68_13170, PVT68_12130; ribosome biogenesis GTPase / thiamine phosphate phosphatase: rsgA (PVT68_15210), rsgA (PVT68_09895).
- Thiamin diphosphate => Thiamin monophosphate. Thiamin diphosphate + H2O <=> Thiamin monophosphate + Orthophosphate (R00615, EC 3.6.1.-). Catalysed by ribosome biogenesis GTPase / thiamine phosphate phosphatase: rsgA.
- Thiamin diphosphate => Thiamin triphosphate. Thiamin diphosphate + ADP <=> Thiamin triphosphate + AMP (R11319, EC 2.7.4.3). Catalysed by adenylate kinase: adk (PVT68_00105).
- D-Glyceraldehyde 3-phosphate + Pyruvate => 1-Deoxy-D-xylulose 5-phosphate. Pyruvate + D-Glyceraldehyde 3-phosphate <=> 1-Deoxy-D-xylulose 5-phosphate + CO2 (R05636, EC 2.2.1.7). Catalysed by 1-deoxy-D-xylulose-5-phosphate synthase: dxs (PVT68_15220).
- [Enzyme]-cysteine + L-Cysteine => [Enzyme]-S-sulfanylcysteine. [Enzyme]-cysteine + L-Cysteine <=> [Enzyme]-S-sulfanylcysteine + L-Alanine (R07460, EC 2.8.1.7). Catalysed by cysteine desulfurase: PVT68_06390.

## Compounds on the reference map, across all species
NAD+; Pyridoxal phosphate; Pyruvate; Glycine; Thiamin diphosphate; L-Tyrosine; L-Cysteine; D-Glyceraldehyde 3-phosphate; Thiamine; Thiamin monophosphate; 4-Amino-5-hydroxymethyl-2-methylpyrimidine; Thiamine acetic acid; Thiamin triphosphate; Aminoimidazole ribotide; 5-(2-Hydroxyethyl)-4-methylthiazole; 4-Methyl-5-(2-phosphooxyethyl)thiazole; 4-Amino-2-methyl-5-(phosphooxymethyl)pyrimidine; 4-Amino-5-hydroxymethyl-2-methylpyrimidine diphosphate; Thiamine aldehyde; 1-Deoxy-D-xylulose 5-phosphate; Iminoglycine; Sulfur-carrier protein; [Enzyme]-cysteine; [Enzyme]-S-sulfanylcysteine; Adenylyl-[sulfur-carrier protein]; Thiocarboxy-[sulfur-carrier protein]; N-Formyl-4-amino-5-aminomethyl-2-methylpyrimidine; 2-[(2R,5Z)-2-Carboxy-4-methylthiazol-5(2H)-ylidene]ethyl phosphate; 2-(2-Carboxy-4-methylthiazol-5-yl)ethyl phosphate; 4-Amino-5-aminomethyl-2-methylpyrimidine; ADP-5-ethyl-4-methylthiazole-2-carboxylate

## Related pathways
- Glycolysis / Gluconeogenesis; Purine metabolism; Glycine, serine and threonine metabolism; Cysteine and methionine metabolism; Phenylalanine, tyrosine and tryptophan biosynthesis; Vitamin B6 metabolism
